Type X secretion system in Bergeyella cardium HPQL

Genome GCF_009914665.1 (Bacteroidota); 1 of 6 orthologous groups present.

- ChiX, Type X secretion system peptidoglycan hydrolase component ChiX (COG6078): DBX24_RS02470 (WP_160223867.1, 141 aa)
Not found in this genome: ChiW (COG6077), ChiY (COG6079), ChiZ (COG6080), LydA (COG6081), ZliS (COG3926)
